Pathway: Steroid degradation - Mycobacteroides salmoniphilum
KEGG pathway msal00984
Organism: Mycobacteroides salmoniphilum (Prokaryotes > Bacteria > Actinomycetota > Mycobacteroides)
Projected from a reference pathway through KEGG orthologs, so not all of it need apply to this organism.
Class: Metabolism > Xenobiotics biodegradation and metabolism

Reactions:
Cholesterol => Cholest-4-en-3-one. Cholesterol + Oxygen <=> Cholest-4-en-3-one + Hydrogen peroxide (R01459, EC 1.1.3.6). Catalysed by cholesterol oxidase: choD_1 (DSM43276_01094), choD_2 (DSM43276_03517).
Cholest-4-en-3-one => Delta4-Dafachronic acid. Cholest-4-en-3-one + 6 Reduced ferredoxin + 6 H+ + 3 Oxygen <=> Delta4-Dafachronic acid + 6 Oxidized ferredoxin + 4 H2O (R11357, EC 1.14.15.29). Catalysed by cholest-4-en-3-one 26-monooxygenase: DSM43276_00080, DSM43276_00529, DSM43276_00531, DSM43276_01077.
Androstenedione => Androsta-1,4-diene-3,17-dione. Androstenedione + Acceptor <=> Androsta-1,4-diene-3,17-dione + Reduced acceptor (R09884, EC 1.3.99.4). Catalysed by 3-oxosteroid 1-dehydrogenase: kstD_1 (DSM43276_00540), kstD_2 (DSM43276_00767).
Androsta-1,4-diene-3,17-dione => 9alpha-Hydroxyandrosta-1,4-diene-3,17-dione. Androsta-1,4-diene-3,17-dione + 2 Reduced ferredoxin + 2 H+ + Oxygen <=> 9alpha-Hydroxyandrosta-1,4-diene-3,17-dione + 2 Oxidized ferredoxin + H2O (R09860, EC 1.14.15.30). Catalysed by 3-ketosteroid 9alpha-monooxygenase subunit A: kshA_2 (DSM43276_03419), kshA_3 (DSM43276_04014); 3-ketosteroid 9alpha-monooxygenase subunit B: hmp_1 (DSM43276_00501), hmp_4 (DSM43276_03727).
3-Hydroxy-9,10-secoandrosta-1,3,5(10)-triene-9,17-dione => 3,4-Dihydroxy-9,10-secoandrosta-1,3,5(10)-triene-9,17-dione. 3-Hydroxy-9,10-secoandrosta-1,3,5(10)-triene-9,17-dione + Reduced FMN + Oxygen <=> 3,4-Dihydroxy-9,10-secoandrosta-1,3,5(10)-triene-9,17-dione + FMN + H2O (R09819, EC 1.14.14.12). Catalysed by 3-hydroxy-9,10-secoandrosta-1,3,5(10)-triene-9,17-dione monooxygenase: hsaA_1 (DSM43276_00265), hsaA_2 (DSM43276_00502); 3-hydroxy-9,10-secoandrosta-1,3,5(10)-triene-9,17-dione monooxygenase reductase component: hsaB_1 (DSM43276_00504).
3,4-Dihydroxy-9,10-secoandrosta-1,3,5(10)-triene-9,17-dione => 3-Hydroxy-5,9,17-trioxo-4,5:9,10-disecoandrosta-1(10),2-dien-4-oate. 3,4-Dihydroxy-9,10-secoandrosta-1,3,5(10)-triene-9,17-dione + Oxygen <=> 3-Hydroxy-5,9,17-trioxo-4,5:9,10-disecoandrosta-1(10),2-dien-4-oate (R04597, EC 1.13.11.25). Catalysed by 3,4-dihydroxy-9,10-secoandrosta-1,3,5(10)-triene-9,17-dione 4,5-dioxygenase: hsaC (DSM43276_00503).
3-[(3aS,4S,7aS)-7a-Methyl-1,5-dioxo-octahydro-1H-inden-4-yl]propanoate => 3-[(3aS,4S,7aS)-7a-Methyl-1,5-dioxo-octahydro-1H-inden-4-yl]propanoyl-CoA. ATP + 3-[(3aS,4S,7aS)-7a-Methyl-1,5-dioxo-octahydro-1H-inden-4-yl]propanoate + CoA <=> AMP + Diphosphate + 3-[(3aS,4S,7aS)-7a-Methyl-1,5-dioxo-octahydro-1H-inden-4-yl]propanoyl-CoA (R10769, EC 6.2.1.41). Catalysed by HIP---CoA ligase: DSM43276_00514.
3-[(3aS,4S,7aS)-7a-Methyl-1,5-dioxo-octahydro-1H-inden-4-yl]propanoyl-CoA <=> 3-[(3aS,4S,5R,7aS)-5-Hydroxy-7a-methyl-1-oxooctahydro-1H-inden-4-yl]propanoyl-CoA (R13475, EC 1.1.-.-). Catalysed by hydroxylacyl dehydrogenase: novJ (DSM43276_00516).
3-[(3aS,4S,5R,7aS)-5-Hydroxy-7a-methyl-1-oxooctahydro-1H-inden-4-yl]propanoyl-CoA => (2E)-3-[(3aS,4S,5R,7aS)-5-Hydroxy-7a-methyl-1-oxooctahydro-1H-inden-4-yl]prop-2-enoyl-CoA. 3-[(3aS,4S,5R,7aS)-5-Hydroxy-7a-methyl-1-oxooctahydro-1H-inden-4-yl]propanoyl-CoA + Acceptor <=> (2E)-3-[(3aS,4S,5R,7aS)-5-Hydroxy-7a-methyl-1-oxooctahydro-1H-inden-4-yl]prop-2-enoyl-CoA + Reduced acceptor (R13476, EC 1.3.99.-). Catalysed by 5OH-HIP-CoA dehydrogenase: acdA_2 (DSM43276_00511); 5OH-HIP-CoA dehydrogenase: acrC_2 (DSM43276_00515).
(2E)-3-[(3aS,4S,5R,7aS)-5-Hydroxy-7a-methyl-1-oxooctahydro-1H-inden-4-yl]prop-2-enoyl-CoA => 3-[(3aS,4S,5R,7aS)-5-Hydroxy-7a-methyl-1-oxooctahydro-1H-inden-4-yl]-3-hydroxypropanoyl-CoA. (2E)-3-[(3aS,4S,5R,7aS)-5-Hydroxy-7a-methyl-1-oxooctahydro-1H-inden-4-yl]prop-2-enoyl-CoA + H2O <=> 3-[(3aS,4S,5R,7aS)-5-Hydroxy-7a-methyl-1-oxooctahydro-1H-inden-4-yl]-3-hydroxypropanoyl-CoA (R13477, EC 4.2.1.-). Catalysed by enoyl-CoA hydratase: DSM43276_04435.
3-[(3aS,4S,5R,7aS)-5-Hydroxy-7a-methyl-1-oxooctahydro-1H-inden-4-yl]-3-hydroxypropanoyl-CoA <=> 3-[(3aS,4S,5R,7aS)-5-Hydroxy-7a-methyl-1-oxooctahydro-1H-inden-4-yl]-3-oxopropanoyl-CoA (R13478). Catalysed by 3-hydroxyl acyl-CoA dehydrogenase: DSM43276_00526.
3-[(3aS,4S,5R,7aS)-5-Hydroxy-7a-methyl-1-oxooctahydro-1H-inden-4-yl]-3-oxopropanoyl-CoA => Acetyl-CoA + (3aS,4S,5R,7aS)-5-Hydroxy-7a-methyl-1-oxooctahydro-1H-indene-4-carboxyl-CoA. 3-[(3aS,4S,5R,7aS)-5-Hydroxy-7a-methyl-1-oxooctahydro-1H-inden-4-yl]-3-oxopropanoyl-CoA + CoA <=> (3aS,4S,5R,7aS)-5-Hydroxy-7a-methyl-1-oxooctahydro-1H-indene-4-carboxyl-CoA + Acetyl-CoA (R13479, EC 2.3.1.16). Catalysed by acetyl-CoA acyltransferase: pcaF_1 (DSM43276_00330), pcaF_2 (DSM43276_00518), fadA_1 (DSM43276_00530), fadI_1 (DSM43276_00844), paaJ (DSM43276_01624), fadA_4 (DSM43276_03276).
(3aS,4S,5R,7aS)-5-Hydroxy-7a-methyl-1-oxooctahydro-1H-indene-4-carboxyl-CoA <=> (7aS)-7a-Methyl-1,5-dioxo-2,3,5,6,7,7a-hexahydro-1H-indene-4-carboxyl-CoA (R13480). Catalysed by hydroxylacyl dehydrogenase: novJ; acyl-CoA dehydrogenase: DSM43276_00521.
(7aS)-7a-Methyl-1,5-dioxo-2,3,5,6,7,7a-hexahydro-1H-indene-4-carboxyl-CoA => (3R)-2-(2-carboxyethyl)-3-methyl-6-oxocyclohex-1-ene-1-carboxyl-CoA. (7aS)-7a-Methyl-1,5-dioxo-2,3,5,6,7,7a-hexahydro-1H-indene-4-carboxyl-CoA + H2O <=> (3R)-2-(2-carboxyethyl)-3-methyl-6-oxocyclohex-1-ene-1-carboxyl-CoA (R13481, EC 4.1.-.-). Catalysed by HIEC-CoA hydrolase: caiD_2 (DSM43276_00524).
(3R)-2-(2-carboxyethyl)-3-methyl-6-oxocyclohex-1-ene-1-carboxyl-CoA => 9-Carboxy-6-methyl-3,7-dioxononanoyl-CoA. (3R)-2-(2-carboxyethyl)-3-methyl-6-oxocyclohex-1-ene-1-carboxyl-CoA + H2O <=> 9-Carboxy-6-methyl-3,7-dioxononanoyl-CoA (R13482, EC 4.1.-.-). Catalysed by COCHEA-CoA hydrolase alpha subunit: gctA (DSM43276_00523); COCHEA-CoA hydrolase beta subunit: catJ (DSM43276_00522).
9-Carboxy-6-methyl-3,7-dioxononanoyl-CoA => Acetyl-CoA + 7-Carboxy-4-methyl-5-oxoheptanoyl-CoA. 9-Carboxy-6-methyl-3,7-dioxononanoyl-CoA + CoA <=> 7-Carboxy-4-methyl-5-oxoheptanoyl-CoA + Acetyl-CoA (R13483, EC 2.3.1.16). Catalysed by acetyl-CoA acyltransferase: pcaF_1, pcaF_2, fadA_1, fadI_1, paaJ, fadA_4.
7-Carboxy-4-methyl-5-oxoheptanoyl-CoA => (2E)-7-Carboxy-4-methyl-5-oxohept-2-enoyl-CoA. 7-Carboxy-4-methyl-5-oxoheptanoyl-CoA + Acceptor <=> (2E)-7-Carboxy-4-methyl-5-oxohept-2-enoyl-CoA + Reduced acceptor (R13484, EC 1.3.99.-). Catalysed by acyl-CoA dehydrogenase: acdA_3 (DSM43276_00513); acyl-CoA dehydrogenase: mmgC_2 (DSM43276_00512).
Delta4-Dafachronic acid => (25S)-3-Oxocholest-4-en-26-oyl-CoA. ATP + Delta4-Dafachronic acid + CoA <=> AMP + Diphosphate + (25S)-3-Oxocholest-4-en-26-oyl-CoA (R10770, EC 6.2.1.42). Catalysed by 3-oxocholest-4-en-26-oate---CoA ligase: DSM43276_04003.
(25S)-3-Oxocholest-4-en-26-oyl-CoA => 3-Oxocholest-4,24-dien-26-oyl-CoA. (25S)-3-Oxocholest-4-en-26-oyl-CoA + Acceptor <=> 3-Oxocholest-4,24-dien-26-oyl-CoA + Reduced acceptor (R13463, EC 1.3.99.-). Catalysed by 3-oxocholest-4-en-26-oyl-CoA dehydrogenase alpha subunit: acdA_10 (DSM43276_03998); 3-oxocholest-4-en-26-oyl-CoA dehydrogenase beta subunit: acdA_11 (DSM43276_03999).
(25R)-3-Oxocholest-4-en-26-oate => (25R)-3-Oxocholest-4-en-26-oyl-CoA. (25R)-3-Oxocholest-4-en-26-oate + ATP + CoA <=> (25R)-3-Oxocholest-4-en-26-oyl-CoA + AMP + Diphosphate (R13461, EC 6.2.1.42). Catalysed by 3-oxocholest-4-en-26-oate---CoA ligase: DSM43276_04003.
(25R)-3-Oxocholest-4-en-26-oyl-CoA <=> (25S)-3-Oxocholest-4-en-26-oyl-CoA (R13462, EC 5.1.99.4). Catalysed by alpha-methylacyl-CoA racemase: frc (DSM43276_00709).
5alpha-Androstane-3,17-dione => Androstenedione. 5alpha-Androstane-3,17-dione + Acceptor <=> Androstenedione + Reduced acceptor (R01834, EC 1.3.99.5). Catalysed by 3-oxo-5alpha-steroid 4-dehydrogenase: DSM43276_00541.
5-Androstene-3,17-dione <=> Androstenedione (R09955, EC 5.3.3.1). Catalysed by steroid Delta-isomerase: ksi (DSM43276_01073), DSM43276_04010.
3,24-Dioxocholest-4-en-26-oyl-CoA => Propanoyl-CoA + 3-Oxochol-4-en-24-oyl-CoA. 3,24-Dioxocholest-4-en-26-oyl-CoA + CoA <=> 3-Oxochol-4-en-24-oyl-CoA + Propanoyl-CoA (R13467, EC 2.3.1.16). Catalysed by acetyl-CoA acyltransferase: pcaF_1, pcaF_2, fadA_1, fadI_1, paaJ, fadA_4.
3-Oxochol-4-en-24-oyl-CoA => 3-Oxochol-4,22-dien-24-oyl-CoA. 3-Oxochol-4-en-24-oyl-CoA + Acceptor <=> 3-Oxochol-4,22-dien-24-oyl-CoA + Reduced acceptor (R13468, EC 1.3.99.-). Catalysed by 3-oxochol-4-en-24-oyl-CoA dehydrogenase: bbsG_1 (DSM43276_00498).
3-Oxochol-4,22-dien-24-oyl-CoA => (22S)-Hydroxy-3-oxochol-4-en-24-oyl-CoA. 3-Oxochol-4,22-dien-24-oyl-CoA + H2O <=> (22S)-Hydroxy-3-oxochol-4-en-24-oyl-CoA (R13469). Catalysed by 3-oxochol-4,22-dien-24-oyl-CoA hydratase (S-form): phaJ (DSM43276_00539).
(22S)-Hydroxy-3-oxochol-4-en-24-oyl-CoA => 3,22-Dioxochol-4-en-24-oyl-CoA. (22S)-Hydroxy-3-oxochol-4-en-24-oyl-CoA + NAD+ <=> 3,22-Dioxochol-4-en-24-oyl-CoA + NADH + H+ (R13470, EC 1.1.1.-). Catalysed by (22S)-hydroxy-3-oxochol-4-en-24-oyl-CoA dehydrogenase: DSM43276_03996.
3,22-Dioxochol-4-en-24-oyl-CoA => Acetyl-CoA + 3-Oxopregnene-20-carboxyl-CoA. 3,22-Dioxochol-4-en-24-oyl-CoA + CoA <=> 3-Oxopregnene-20-carboxyl-CoA + Acetyl-CoA (R13471, EC 2.3.1.16). Catalysed by acetyl-CoA acyltransferase: pcaF_1, pcaF_2, fadA_1, fadI_1, paaJ, fadA_4.
3-Oxopregnene-20-carboxyl-CoA => 3-Oxo-4,17-pregnadiene-20-carboxyl-CoA. 3-Oxopregnene-20-carboxyl-CoA + Acceptor <=> 3-Oxo-4,17-pregnadiene-20-carboxyl-CoA + Reduced acceptor (R13472). Catalysed by 3-oxo-4-pregnene-20-carboxyl-CoA dehydrogenase alpha subunit: acrC_3 (DSM43276_00532); 3-oxo-4-pregnene-20-carboxyl-CoA dehydrogenase beta subunit: DSM43276_00533.
3-Oxo-4,17-pregnadiene-20-carboxyl-CoA => 17-Hydroxy-3-oxo-4-pregnene-20-carboxyl-CoA. 3-Oxo-4,17-pregnadiene-20-carboxyl-CoA + H2O <=> 17-Hydroxy-3-oxo-4-pregnene-20-carboxyl-CoA (R13473, EC 4.2.1.-). Catalysed by 3-oxo-4,17-pregnadiene-20-carboxyl-CoA hydratase alpha subunit: DSM43276_00534; 3-oxo-4,17-pregnadiene-20-carboxyl-CoA hydratase beta subunit: DSM43276_00535.
17-Hydroxy-3-oxo-4-pregnene-20-carboxyl-CoA => Propanoyl-CoA + Androstenedione. 17-Hydroxy-3-oxo-4-pregnene-20-carboxyl-CoA <=> Androstenedione + Propanoyl-CoA (R13474, EC 4.1.3.-). Catalysed by 17-hydroxy-3-oxo-4-pregnene-20-carboxyl-CoA lyase: DSM43276_00536.
